One subsystem of EMBL GEMs Arthrobacter woluwensis DSM 10495, a genome-scale metabolic model of Arthrobacter woluwensis DSM 10495: 9 reactions and 15 genes.
The model file names no subsystems; reactions are grouped by the subsystem or pathway that their identifiers have in BiGG, VMH, KEGG or MetaCyc, so a group may be only a fragment of its pathway.

reaction | equation | compartment | EC | gene rule | PMID
Alanyl aminopeptidase (cys-gly) | Cys-Gly + H2O -> L-Cysteine + Glycine | cytosol | 3.4.13.18 | WP_066210542.1 or WP_066212957.1 | -
Cysteine transaminase | 2-Oxoglutarate + L-Cysteine <-> L-Glutamate + Mercaptopyruvate | cytosol | 2.6.1.3 | WP_066210611.1 | -
Sulfate adenyltransferase | ATP + GTP + H2O + Sulfate -> Adenosine 5'-phosphosulfate + GDP + Phosphate + Diphosphate | cytosol | 2.7.7.4 | WP_066211563.1 or (WP_066211813.1 and WP_066211815.1) | -
Adenylyl-sulfate kinase | Adenosine 5'-phosphosulfate + ATP -> ADP + H+ + 3'-Phosphoadenylyl sulfate | cytosol | 2.7.1.25 | WP_066214308.1 or (WP_066211813.1 and WP_066211815.1) | -
Phosphoadenylyl-sulfate reductase (thioredoxin) | 3'-Phosphoadenylyl sulfate + Reduced thioredoxin -> 2 H+ + Adenosine 3',5'-bisphosphate + Sulfite + Oxidized thioredoxin | cytosol | 1.8.4.8 | WP_066211817.1 or WP_066213587.1 | -
3',5'-bisphosphate nucleotidase | H2O + Adenosine 3',5'-bisphosphate -> AMP + Phosphate | cytosol | 3.1.3.7 | - | -
Serine O-acetyltransferase | Acetyl-CoA + L-Serine <-> O-Acetyl-L-serine + CoA | cytosol | 2.3.1.30 | WP_066211882.1 | -
Cysteine synthase | O-Acetyl-L-serine + Hydrogen sulfide -> Acetate + L-Cysteine + H+ | cytosol | 2.5.1.65 | WP_066210427.1 or WP_066210597.1 or WP_074784576.1 or WP_082724005.1 | -
O-acetyl-L-serine sulfhydrylase | O-Acetyl-L-serine + Thiosulfate -> Acetate + S-Sulfo-L-cysteine | cytosol | 2.5.1.47 | WP_066211947.1 | -

Subsystem: Cysteine Metabolism